EMBL GEMs Carnobacterium jeotgali MS3: Folate Metabolism
Organism: Carnobacterium jeotgali MS3
9 reactions and 7 genes.
The model file names no subsystems; reactions are grouped by the subsystem or pathway that their identifiers have in BiGG, VMH, KEGG or MetaCyc, so a group may be only a fragment of its pathway.

1. Dihydrofolate reductase
   7,8-Dihydrofolate + Nicotinamide adenine dinucleotide phosphate <-> Nicotinamide adenine dinucleotide phosphate - reduced + Folate  (cytosol)
   Genes: WP_007724388.1

2. Glycolaldehyde dehydrogenase, EC 1.2.1.21
   Glycolaldehyde + H2O + Nicotinamide adenine dinucleotide -> Glycolate + 2 H+ + Nicotinamide adenine dinucleotide - reduced  (cytosol)
   Genes: WP_029277229.1

3. Methylenetetrahydrofolate dehydrogenase (NADP), EC 1.5.1.5
   5,10-Methylenetetrahydrofolate + Nicotinamide adenine dinucleotide phosphate <-> 5,10-Methenyltetrahydrofolate + Nicotinamide adenine dinucleotide phosphate - reduced  (cytosol)
   Genes: WP_007722252.1

4. Methenyltetrahydrofolate cyclohydrolase, EC 3.5.4.9
   H2O + 5,10-Methenyltetrahydrofolate <-> 10-Formyltetrahydrofolate + H+  (cytosol)
   Genes: WP_007720995.1 or WP_007722252.1

5. Tetrahydrofolate aminomethyltransferase, EC 2.1.2.10
   H2O + 5,10-Methenyltetrahydrofolate -> 5-Formyltetrahydrofolate + H+  (cytosol)
   Genes: WP_029276526.1

6. Aminomethyltransferase, EC 2.1.2.10
   5-Formyltetrahydrofolate + H+ -> H2O + 5,10-Methenyltetrahydrofolate  (cytosol)
   Genes: WP_007720994.1

7. 5 formethyltetrahydrofolate cyclo ligase, EC 6.3.3.2
   5-Formyltetrahydrofolate + ATP -> ADP + 5,10-Methenyltetrahydrofolate + Phosphate  (cytosol)
   Genes: WP_007720994.1

8. 5-Formyltetrahydrofolate, EC 2.1.2.5
   5-Formyltetrahydrofolate + L-Glutamate + H+ -> 5,6,7,8-Tetrahydrofolate + N-Formyl-L-glutamate  (cytosol)

9. Formate-tetrahydrofolate ligase, EC 6.3.4.3
   ATP + Formate + 5,6,7,8-Tetrahydrofolate -> 10-Formyltetrahydrofolate + ADP + Phosphate  (cytosol)
   Genes: WP_007722252.1 or WP_029278262.1

Genes: WP_007724388.1, WP_007720994.1, WP_007722252.1, WP_029278262.1, WP_029277229.1, WP_007720995.1, WP_029276526.1